Organism: Nocardia aurantiaca. Proteins placed by automatic annotation (unreviewed entries).

Sub-pathway: L-histidine from 5-phospho-alpha-D-ribose 1-diphosphate
Step 1 of 9: ATP phosphoribosyltransferase (EC 2.4.2.17). Genes: hisG (GLP40_16805, A0A6I3L1D5)
  1-(5-phospho-beta-D-ribosyl)-ATP + diphosphate = 5-phospho-alpha-D-ribose 1-diphosphate + ATP [RHEA:18473]
Step 2 of 9: phosphoribosyl-ATP diphosphatase (EC 3.6.1.31). Genes: hisE (GLP40_16810, A0A6I3KXK1)
  1-(5-phospho-beta-D-ribosyl)-ATP + H2O = 1-(5-phospho-beta-D-ribosyl)-5'-AMP + diphosphate + H(+) [RHEA:22828]
Step 3 of 9: phosphoribosyl-AMP cyclohydrolase (EC 3.5.4.19); phosphoribosyl-ATP diphosphatase (EC 3.6.1.31). Genes: hisI (GLP40_14195, A0A6I3L067)
  1-(5-phospho-beta-D-ribosyl)-5'-AMP + H2O = 1-(5-phospho-beta-D-ribosyl)-5-[(5-phospho-beta-D-ribosylamino)methylideneamino]imidazole-4-carboxamide [RHEA:20049]
  1-(5-phospho-beta-D-ribosyl)-ATP + H2O = 1-(5-phospho-beta-D-ribosyl)-5'-AMP + diphosphate + H(+) [RHEA:22828]
Step 4 of 9: 1-(5-phosphoribosyl)-5-[(5-phosphoribosylamino)methylideneamino]imidazole-4-carboxamide isomerase (EC 5.3.1.16). Genes: priA (GLP40_14210, A0A6I3KWC8)
  1-(5-phospho-beta-D-ribosyl)-5-[(5-phospho-beta-D-ribosylamino)methylideneamino]imidazole-4-carboxamide = 5-[(5-phospho-1-deoxy-D-ribulos-1-ylimino)methylamino]-1-(5-phospho-beta-D-ribosyl)imidazole-4-carboxamide [RHEA:15469]
Step 5 of 9: imidazole glycerol-phosphate synthase (EC 4.3.2.10). Genes: hisF (GLP40_14200, A0A6I3KZQ2)
  5-[(5-phospho-1-deoxy-D-ribulos-1-ylimino)methylamino]-1-(5-phospho-beta-D-ribosyl)imidazole-4-carboxamide + L-glutamine = D-erythro-1-(imidazol-4-yl)glycerol 3-phosphate + 5-amino-1-(5-phospho-beta-D-ribosyl)imidazole-4-carboxamide + L-glutamate + H(+) [RHEA:24793]
Step 5 of 9: imidazole glycerol-phosphate synthase (EC 4.3.2.10); glutaminase (EC 3.5.1.2). Genes: hisH (GLP40_14225, A0A6I3KZF7)
  5-[(5-phospho-1-deoxy-D-ribulos-1-ylimino)methylamino]-1-(5-phospho-beta-D-ribosyl)imidazole-4-carboxamide + L-glutamine = D-erythro-1-(imidazol-4-yl)glycerol 3-phosphate + 5-amino-1-(5-phospho-beta-D-ribosyl)imidazole-4-carboxamide + L-glutamate + H(+) [RHEA:24793]
  L-glutamine + H2O = L-glutamate + NH4(+) [RHEA:15889]
Step 6 of 9: imidazoleglycerol-phosphate dehydratase (EC 4.2.1.19). Genes: hisB (GLP40_14230, A0A6I3KWT8)
  D-erythro-1-(imidazol-4-yl)glycerol 3-phosphate = 3-(imidazol-4-yl)-2-oxopropyl phosphate + H2O [RHEA:11040]
Step 7 of 9: histidinol-phosphate transaminase (EC 2.6.1.9). Genes: hisC (GLP40_14235, A0A6I3KVC1)
  L-histidinol phosphate + 2-oxoglutarate = 3-(imidazol-4-yl)-2-oxopropyl phosphate + L-glutamate [RHEA:23744]
Step 8 of 9: histidinol-phosphatase (EC 3.1.3.15). Genes: hisN (GLP40_07550, A0A6I3KYJ4)
  L-histidinol phosphate + H2O = L-histidinol + phosphate [RHEA:14465]
Step 9 of 9: histidinol dehydrogenase (EC 1.1.1.23). Genes: hisD (GLP40_14240, A0A6I3KT42)
  L-histidinol + 2 NAD(+) + H2O = L-histidine + 2 NADH + 3 H(+) [RHEA:20641]

Pathway: L-histidine biosynthesis (amino-acid biosynthesis) in Nocardia aurantiaca.
